# Glycolysis / Gluconeogenesis - Terrisporobacter petrolearius
KEGG pathway tpet00010
Organism: Terrisporobacter petrolearius (Prokaryotes > Bacteria > Clostridia > Terrisporobacter)
The steps and any description are KEGG's general ones. This genome's genes are matched to them by orthology.
Class: Metabolism > Carbohydrate metabolism

[Glycolysis (Embden-Meyerhof pathway), glucose => pyruvate (module M00001, complete in this genome)]
(1) alpha-D-Glucose => alpha-D-Glucose 6-phosphate. ATP + alpha-D-Glucose <=> ADP + alpha-D-Glucose 6-phosphate (R01786, EC 2.7.1.2). Catalysed by glucokinase: glcK (TPHSE_07510).
(2) alpha-D-Glucose 6-phosphate <=> D-Fructose 6-phosphate (R13199, EC 5.3.1.9). Catalysed by glucose-6-phosphate isomerase: pgi (TPHSE_03520).
(3) D-Fructose 6-phosphate => D-Fructose 1,6-bisphosphate. ATP + D-Fructose 6-phosphate <=> ADP + D-Fructose 1,6-bisphosphate (R00756, EC 2.7.1.11). Catalysed by 6-phosphofructokinase 1: pfkA (TPHSE_03090).
(4) D-Fructose 1,6-bisphosphate <=> Glycerone phosphate + D-Glyceraldehyde 3-phosphate (R01068, EC 4.1.2.13). Catalysed by fructose-bisphosphate aldolase, class II: ydjI (TPHSE_06310), fbaA (TPHSE_34340), fba (TPHSE_37950).
(5) Glycerone phosphate <=> D-Glyceraldehyde 3-phosphate. D-Glyceraldehyde 3-phosphate <=> Glycerone phosphate (R01015, EC 5.3.1.1). Catalysed by triosephosphate isomerase (TIM): tpiA (TPHSE_04240).
(6) D-Glyceraldehyde 3-phosphate <=> 3-Phospho-D-glyceroyl phosphate. D-Glyceraldehyde 3-phosphate + Orthophosphate + NAD+ <=> 3-Phospho-D-glyceroyl phosphate + NADH + H+ (R01061, EC 1.2.1.12, 1.2.1.59). Catalysed by glyceraldehyde 3-phosphate dehydrogenase (phosphorylating): gap_1 (TPHSE_04220); glyceraldehyde-3-phosphate dehydrogenase (NAD(P)+) (phosphorylating): gap_2 (TPHSE_16210). Alternatively: D-Glyceraldehyde 3-phosphate + Orthophosphate + NADP+ <=> 3-Phospho-D-glyceroyl phosphate + NADPH + H+ (R01063, EC 1.2.1.59). Catalysed by glyceraldehyde-3-phosphate dehydrogenase (NAD(P)+) (phosphorylating): gap_2.
(7) 3-Phospho-D-glyceroyl phosphate <=> 3-Phospho-D-glycerate. ATP + 3-Phospho-D-glycerate <=> ADP + 3-Phospho-D-glyceroyl phosphate (R01512, EC 2.7.2.3). Catalysed by phosphoglycerate kinase: pgk (TPHSE_04230).
(8) 3-Phospho-D-glycerate <=> 2-Phospho-D-glycerate. 2-Phospho-D-glycerate <=> 3-Phospho-D-glycerate (R01518, EC 5.4.2.12). Catalysed by 2,3-bisphosphoglycerate-independent phosphoglycerate mutase: gpmI (TPHSE_04250).
(9) 2-Phospho-D-glycerate <=> Phosphoenolpyruvate. 2-Phospho-D-glycerate <=> Phosphoenolpyruvate + H2O (R00658, EC 4.2.1.11). Catalysed by enolase 1/2/3: eno (TPHSE_04260).
(10) Phosphoenolpyruvate => Pyruvate. ATP + Pyruvate <=> ADP + Phosphoenolpyruvate (R00200, EC 2.7.1.40). Catalysed by pyruvate kinase: pyk_1 (TPHSE_03100), pyk_2 (TPHSE_04270).

[Further reactions]
* D-Fructose 1,6-bisphosphate => D-Fructose 6-phosphate. D-Fructose 1,6-bisphosphate + H2O <=> D-Fructose 6-phosphate + Orthophosphate (R00762, EC 3.1.3.11). Catalysed by fructose-1,6-bisphosphatase II: glpX (TPHSE_02360); fructose-1,6-bisphosphatase III: fbp (TPHSE_10960).
* Pyruvate <=> Acetyl-CoA. 2 Reduced ferredoxin + Acetyl-CoA + CO2 + 2 H+ <=> 2 Oxidized ferredoxin + Pyruvate + CoA (R01196, EC 1.2.7.11). Catalysed by 2-oxoglutarate/2-oxoacid ferredoxin oxidoreductase subunit alpha: korA_1 (TPHSE_09770), korA_2 (TPHSE_38890); 2-oxoglutarate/2-oxoacid ferredoxin oxidoreductase subunit beta: korB_1 (TPHSE_09780), korB_2 (TPHSE_38880).
* [Dihydrolipoyllysine-residue acetyltransferase] S-acetyldihydrolipoyllysine <=> Acetyl-CoA + Enzyme N6-(dihydrolipoyl)lysine. Acetyl-CoA + Enzyme N6-(dihydrolipoyl)lysine <=> CoA + [Dihydrolipoyllysine-residue acetyltransferase] S-acetyldihydrolipoyllysine (R02569, EC 2.3.1.12). Catalysed by pyruvate dehydrogenase E2 component (dihydrolipoyllysine-residue acetyltransferase): pdhC (TPHSE_24470).
* Enzyme N6-(dihydrolipoyl)lysine <=> Enzyme N6-(lipoyl)lysine. Enzyme N6-(dihydrolipoyl)lysine + NAD+ <=> Enzyme N6-(lipoyl)lysine + NADH + H+ (R07618, EC 1.8.1.4). Catalysed by dihydrolipoyl dehydrogenase: lpdA (TPHSE_37330).
* alpha-D-Glucose <=> beta-D-Glucose (R01602, EC 5.1.3.3). Catalysed by aldose 1-epimerase: mro (TPHSE_33940).
* beta-D-Glucose => beta-D-Glucose 6-phosphate. ATP + beta-D-Glucose <=> ADP + beta-D-Glucose 6-phosphate (R01600, EC 2.7.1.2). Catalysed by glucokinase: glcK.
* alpha-D-Glucose 6-phosphate <=> beta-D-Glucose 6-phosphate (R02739, EC 5.3.1.9). Catalysed by glucose-6-phosphate isomerase: pgi.
* alpha-D-Glucose 6-phosphate <=> beta-D-Fructose 6-phosphate (R02740, EC 5.3.1.9). Catalysed by glucose-6-phosphate isomerase: pgi.
* Pyruvate <=> Phosphoenolpyruvate. ATP + Pyruvate + Orthophosphate <=> AMP + Phosphoenolpyruvate + Diphosphate (R00206, EC 2.7.9.1). Catalysed by pyruvate, orthophosphate dikinase: ppdK (TPHSE_32450).
* (S)-Lactate <=> Pyruvate. (S)-Lactate + NAD+ <=> Pyruvate + NADH + H+ (R00703, EC 1.1.1.27). Catalysed by L-lactate dehydrogenase: ldh_1 (TPHSE_05240), ldh_2 (TPHSE_23250), ldh_3 (TPHSE_33960).
* Ethanol <=> Acetaldehyde. Ethanol + NAD+ <=> Acetaldehyde + NADH + H+ (R00754, EC 1.1.1.1). Catalysed by acetaldehyde dehydrogenase / alcohol dehydrogenase: adhE_1 (TPHSE_31110), adhE_2 (TPHSE_31160).
* D-Glucose 1-phosphate <=> alpha-D-Glucose 6-phosphate (R00959, EC 5.4.2.2). Catalysed by phosphoglucomutase: pgcA (TPHSE_16090).
* D-Glucose => alpha-D-Glucose 6-phosphate. Protein N(pi)-phospho-L-histidine + D-Glucose <=> Protein histidine + alpha-D-Glucose 6-phosphate (R02738, EC 2.7.1.199). Catalysed by sugar PTS system EIIA component: glcB_1 (TPHSE_27150); glucose PTS system EIICBA or EIICB component: glcB_2 (TPHSE_36130).
* Salicin => Salicin 6-phosphate. Protein N(pi)-phospho-L-histidine + Salicin <=> Protein histidine + Salicin 6-phosphate (R04394, EC 2.7.1.-). Catalysed by sugar PTS system EIIA component: glcB_1.
* Arbutin => Arbutin 6-phosphate. Protein N(pi)-phospho-L-histidine + Arbutin <=> Protein histidine + Arbutin 6-phosphate (R05132, EC 2.7.1.-). Catalysed by sugar PTS system EIIA component: glcB_1.

[Modules complete in this genome]
* Glycolysis, core module involving three-carbon compounds (M00002)
* Glycolysis (Embden-Meyerhof pathway), glucose => pyruvate (M00001)
